Clusters of the STRING functional association network
Organism: Sclerotinia sclerotiorum 1980 UF-70

Mixed, incl. FF domain, and Zinc finger, double-stranded RNA binding: SS1G_03601, SS1G_09829, SS1G_11323, SS1G_11689, SS1G_12215
Spliceosomal complex: SS1G_00590, SS1G_00605, SS1G_00665, SS1G_00947, SS1G_00956, SS1G_01039, SS1G_02018, SS1G_02056, SS1G_02142, SS1G_02180, SS1G_02768, SS1G_02903, SS1G_03313, SS1G_03468, SS1G_03552, SS1G_03564, SS1G_04011, SS1G_04212, SS1G_04456, SS1G_05036, SS1G_05457, SS1G_05724, SS1G_05981, SS1G_06724, SS1G_06797, SS1G_06798, SS1G_06915, SS1G_07316, SS1G_08575, SS1G_08581, SS1G_08625, SS1G_08954, SS1G_09570, SS1G_09661, SS1G_10047, SS1G_10488, SS1G_10537, SS1G_10819, SS1G_11243, SS1G_11427, SS1G_11655, SS1G_11744, SS1G_12408, SS1G_12506, SS1G_12661, SS1G_12798, SS1G_13123, SS1G_13557, SS1G_13866, SS1G_14174
Spliceosomal complex: SS1G_00590, SS1G_00605, SS1G_00665, SS1G_00947, SS1G_01039, SS1G_02018, SS1G_02056, SS1G_02142, SS1G_02180, SS1G_02768, SS1G_02903, SS1G_03313, SS1G_03468, SS1G_03552, SS1G_03564, SS1G_04011, SS1G_04212, SS1G_04456, SS1G_05036, SS1G_05457, SS1G_05724, SS1G_05981, SS1G_06724, SS1G_06797, SS1G_06798, SS1G_06915, SS1G_07316, SS1G_08575, SS1G_08581, SS1G_08625, SS1G_08954, SS1G_09570, SS1G_09661, SS1G_10047, SS1G_10488, SS1G_10537, SS1G_10819, SS1G_11243, SS1G_11427, SS1G_11744, SS1G_12661, SS1G_13123, SS1G_13557, SS1G_13866
Prp19 complex, and Spliceosomal complex: SS1G_00590, SS1G_00605, SS1G_00665, SS1G_00947, SS1G_01039, SS1G_02018, SS1G_02142, SS1G_02768, SS1G_02903, SS1G_03468, SS1G_03552, SS1G_03564, SS1G_04011, SS1G_05724, SS1G_06724, SS1G_06797, SS1G_06798, SS1G_06915, SS1G_07316, SS1G_08575, SS1G_08581, SS1G_08625, SS1G_08954, SS1G_09570, SS1G_09661, SS1G_10047, SS1G_10488, SS1G_10537, SS1G_13557, SS1G_13866
Mixed, incl. Prp19 complex, and AAA domain: SS1G_00590, SS1G_00665, SS1G_00947, SS1G_02142, SS1G_03468, SS1G_03552, SS1G_03564, SS1G_06797, SS1G_06798, SS1G_06915, SS1G_08625, SS1G_10047, SS1G_10488, SS1G_10537, SS1G_13557
Mixed, incl. AAA domain, and Cyclosporin A binding: SS1G_00590, SS1G_00665, SS1G_03468, SS1G_03552, SS1G_10047, SS1G_10488
Prp19 complex, and Myb domain: SS1G_03564, SS1G_06915, SS1G_08625, SS1G_10537, SS1G_13557
Mixed, incl. Spliceosomal conformational changes to generate catalytic conformation, and DEAD-box helicase, OB fold: SS1G_00605, SS1G_01039, SS1G_02018, SS1G_02768, SS1G_02903, SS1G_04011, SS1G_07316, SS1G_08581, SS1G_08954, SS1G_09661, SS1G_13866
U2-type catalytic step 2 spliceosome, and CBF1-interacting co-repressor CIR, N-terminal domain: SS1G_00605, SS1G_02018, SS1G_02768, SS1G_02903, SS1G_08581, SS1G_09661
Mixed, incl. RES complex, and snoRNA splicing: SS1G_02056, SS1G_03313, SS1G_04212, SS1G_05457, SS1G_11427, SS1G_11744, SS1G_12661
Cyclophilin-type peptidyl-prolyl cis-trans isomerase, cyclophilin A-like, and Cul4-RING E3 ubiquitin ligase complex: SS1G_00956, SS1G_11655, SS1G_12408, SS1G_12798, SS1G_14174
Mixed, incl. Commitment complex, and U1 snRNP: SS1G_00444, SS1G_01819, SS1G_02850, SS1G_02977, SS1G_04229, SS1G_04770, SS1G_05067, SS1G_06528, SS1G_06616, SS1G_06737, SS1G_07196, SS1G_09078, SS1G_09311, SS1G_10048, SS1G_11704, SS1G_13629, SS1G_14437, SS1G_14448
Commitment complex, and U1 snRNP: SS1G_01819, SS1G_02977, SS1G_04229, SS1G_04770, SS1G_06616, SS1G_07196, SS1G_09078, SS1G_10048, SS1G_11704, SS1G_13629, SS1G_14437, SS1G_14448
Nuclear cap binding complex, and mRNA splice site selection: SS1G_01819, SS1G_04770, SS1G_06616, SS1G_09078, SS1G_11704, SS1G_13629, SS1G_14448
U2AF complex, and poly(A) binding: SS1G_02977, SS1G_04229, SS1G_07196, SS1G_10048, SS1G_14437
Mixed, incl. GYF domain, and CUE domain: SS1G_02103, SS1G_03688, SS1G_10889, SS1G_12026, SS1G_13071
Mixed, incl. Negative regulation of protein kinase activity, and Apoptotic process: SS1G_05735, SS1G_10289, SS1G_10492, SS1G_12352, SS1G_14051
CID domain, and Tudor domain: SS1G_01617, SS1G_02286, SS1G_06694, SS1G_07471, SS1G_10570
Mixed, incl. Domain of unknown function DUF3645, and Domain of unknown function DUF6606: SS1G_02594, SS1G_02886, SS1G_04610, SS1G_06825, SS1G_06826, SS1G_06958, SS1G_07495, SS1G_08890, SS1G_08891, SS1G_08944, SS1G_14233
Mixed, incl. K Homology domain, type 1, and Positive regulation of mRNA splicing, via spliceosome: SS1G_02886, SS1G_04610, SS1G_06958, SS1G_07495, SS1G_08944, SS1G_14233
Mixed, incl. mRNA cleavage factor complex, and Negative regulation of mRNA catabolic process: SS1G_00152, SS1G_00452, SS1G_01592, SS1G_01691, SS1G_01709, SS1G_01971, SS1G_02057, SS1G_02547, SS1G_05219, SS1G_05220, SS1G_05474, SS1G_05895, SS1G_06015, SS1G_06460, SS1G_07008, SS1G_08371, SS1G_08946, SS1G_09907, SS1G_09963, SS1G_10040, SS1G_10587, SS1G_10936, SS1G_11015, SS1G_11148, SS1G_11362, SS1G_12256, SS1G_11721, SS1G_12538, SS1G_12553, SS1G_12895, SS1G_13170, SS1G_13568, SS1G_13631, SS1G_14057
Mixed, incl. mRNA cleavage factor complex, and YTH domain: SS1G_00152, SS1G_00452, SS1G_01592, SS1G_01691, SS1G_01709, SS1G_01971, SS1G_02057, SS1G_02547, SS1G_05474, SS1G_05895, SS1G_06015, SS1G_06460, SS1G_08371, SS1G_08946, SS1G_09907, SS1G_10936, SS1G_11015, SS1G_11148, SS1G_11362, SS1G_12256, SS1G_11721, SS1G_12538, SS1G_12553, SS1G_12895, SS1G_13568, SS1G_13631, SS1G_14057
mRNA cleavage factor complex, and YTH domain: SS1G_00152, SS1G_00452, SS1G_01592, SS1G_01691, SS1G_02057, SS1G_02547, SS1G_05474, SS1G_05895, SS1G_06015, SS1G_08371, SS1G_08946, SS1G_09907, SS1G_11015, SS1G_11148, SS1G_11362, SS1G_12256, SS1G_11721, SS1G_12538, SS1G_12553, SS1G_12895, SS1G_13568, SS1G_14057
mRNA cleavage and polyadenylation specificity factor complex, and Serine-threonine protein phosphatase, N-terminal: SS1G_00452, SS1G_01691, SS1G_02547, SS1G_05474, SS1G_05895, SS1G_06015, SS1G_11148, SS1G_11362, SS1G_12256, SS1G_12553, SS1G_13568, SS1G_14057
mRNA cleavage involved in mRNA processing, and CPSF A subunit region: SS1G_00452, SS1G_01691, SS1G_05895, SS1G_11148, SS1G_12256, SS1G_13568, SS1G_14057
Processing of Intronless Pre-mRNAs: SS1G_01592, SS1G_08371, SS1G_09907, SS1G_11721, SS1G_12895
RNA Polymerase II Transcription Termination, and Nuclear-transcribed mRNA catabolic process, nonsense-mediated decay: SS1G_00596, SS1G_00664, SS1G_00971, SS1G_01554, SS1G_01648, SS1G_01815, SS1G_01887, SS1G_02723, SS1G_02874, SS1G_03262, SS1G_03339, SS1G_03706, SS1G_04215, SS1G_04682, sub2, fal1, SS1G_06756, SS1G_07251, SS1G_07317, SS1G_08006, SS1G_09863, SS1G_10143, SS1G_11145, SS1G_11370, SS1G_12129, SS1G_11733, SS1G_13289, SS1G_13464, SS1G_13475, SS1G_13576, SS1G_13651, SS1G_13710, SS1G_14226, SS1G_14492
Mixed, incl. Nuclear-transcribed mRNA catabolic process, nonsense-mediated decay, and ASAP complex: SS1G_00596, SS1G_00971, SS1G_01554, SS1G_01815, SS1G_01887, SS1G_03262, SS1G_04215, fal1, SS1G_07317, SS1G_08006, SS1G_10143, SS1G_11370, SS1G_12129, SS1G_11733, SS1G_13289, SS1G_13475, SS1G_13651, SS1G_13710
Mixed, incl. Exon-exon junction complex, and ASAP complex: SS1G_00971, SS1G_01554, SS1G_01887, SS1G_04215, fal1, SS1G_07317, SS1G_11370, SS1G_12129, SS1G_11733, SS1G_13289, SS1G_13475, SS1G_13651
Mixed, incl. Exon-exon junction complex, and Helicase/UvrB, N-terminal: SS1G_00971, SS1G_01554, SS1G_01887, fal1, SS1G_12129, SS1G_13289, SS1G_13475
ASAP complex, and HDACs deacetylate histones: SS1G_04215, SS1G_07317, SS1G_11370, SS1G_11733, SS1G_13651
Est1/Ebs1-like, and AAA domain: SS1G_00596, SS1G_01815, SS1G_03262, SS1G_08006, SS1G_10143
Transcription export complex, and Chromatin target of PRMT1 protein, C-terminal: SS1G_00664, SS1G_02874, SS1G_04682, sub2, SS1G_06756, SS1G_07251, SS1G_09863, SS1G_11145, SS1G_13464, SS1G_13576, SS1G_14226
Transcription export complex: SS1G_00664, SS1G_04682, sub2, SS1G_06756, SS1G_09863, SS1G_13464
post-mRNA release spliceosomal complex, and Sex determination: SS1G_02206, SS1G_02287, SS1G_06940, SS1G_11004, SS1G_12946, SS1G_13211, SS1G_13257
N-terminal protein acetyltransferase complex, and peptide-serine-N-acetyltransferase activity: SS1G_01186, SS1G_01595, SS1G_04033, SS1G_04284, SS1G_04359, SS1G_07482, SS1G_09227, SS1G_10601, SS1G_14100, SS1G_14172
N-terminal protein acetyltransferase complex: SS1G_01186, SS1G_04284, SS1G_07482, SS1G_10601, SS1G_14172
Mixed, incl. P-body, and TP53 Regulates Transcription of Cell Cycle Genes: SS1G_00363, SS1G_00561, SS1G_00909, SS1G_00933, SS1G_01686, SS1G_01761, SS1G_01989, SS1G_02070, SS1G_02231, SS1G_02232, SS1G_02269, SS1G_03341, SS1G_03492, SS1G_03651, SS1G_04914, SS1G_04986, SS1G_05143, SS1G_06643, SS1G_07023, SS1G_07676, SS1G_07725, SS1G_07865, SS1G_08476, SS1G_08549, SS1G_08753, SS1G_08758, mrh4, SS1G_09748, SS1G_10064, SS1G_10273, SS1G_10389, LSM1, SS1G_10626, SS1G_11309, SS1G_11419, SS1G_12072, SS1G_12459, SS1G_12598, SS1G_12740, SS1G_13351, SS1G_14156, SS1G_14443
Mixed, incl. P-body, and TP53 Regulates Transcription of Cell Cycle Genes: SS1G_00363, SS1G_00561, SS1G_01686, SS1G_01989, SS1G_02070, SS1G_02231, SS1G_02232, SS1G_02269, SS1G_03341, SS1G_03492, SS1G_03651, SS1G_04986, SS1G_05143, SS1G_06643, SS1G_07023, SS1G_07676, SS1G_07725, SS1G_07865, SS1G_08476, SS1G_08549, SS1G_08753, SS1G_08758, mrh4, SS1G_09748, SS1G_10064, SS1G_10273, SS1G_10389, LSM1, SS1G_10626, SS1G_11309, SS1G_11419, SS1G_12072, SS1G_12459, SS1G_12598, SS1G_12740, SS1G_14156
mRNA decay by 5 to 3 exoribonuclease, and Vitamin B1 (thiamin) metabolism: SS1G_00561, SS1G_01686, SS1G_01989, SS1G_02070, SS1G_03341, SS1G_03492, SS1G_03651, SS1G_05143, SS1G_07023, SS1G_07676, SS1G_07865, SS1G_08549, mrh4, SS1G_10389, LSM1, SS1G_11309, SS1G_11419
